A KEGG organism pathway
Organism: Desulfolithobacter dissulfuricans (Prokaryotes > Bacteria > Thermodesulfobacteriota > Desulfolithobacter)
The steps and any description are KEGG's general ones. This genome's genes are matched to them by orthology.

[Interactions and regulation (reference wiring, genes placed by orthology)]
* GF1_03480 [acrA]/GF1_06680 [acrA]/GF1_27850 [acrA] binds GF1_03470 [acrB] group (GF1_03470 [acrB], GF1_06690 [acrB], GF1_27840 [acrB], GF1_27960 [acrB]).
* The complex of GF1_03480 [acrA]/GF1_06680 [acrA]/GF1_27850 [acrA] + GF1_03470 [acrB] group binds aggA group (aggA, GF1_03490 [tolC], GF1_06670 [tolC], GF1_27860 [tolC]).
* lpxA activates KDO2-lipid A.

[Genes]
* htrA (GF1_29060): serine protease [K04771; EC 3.4.21.107]
* GF1_05360: peptidylprolyl isomerase [K03767; EC 5.2.1.8]
* GF1_03480: RND transporter [K03585]
* GF1_06680: hypothetical protein [K03585]
* GF1_27850: hypothetical protein [K03585]
* GF1_03470: multidrug transporter AcrB [K18138]
* GF1_06690: multidrug ABC transporter [K18138]
* GF1_27840: multidrug ABC transporter [K18138]
* GF1_27960: membrane protein [K18138]
* GF1_03490: RND transporter [K12340]
* GF1_06670: hypothetical protein [K12340]
* GF1_27860: transporter [K12340]
* aggA (GF1_28180): channel protein TolC [K12340]
* lpxA (GF1_05990): acyl-[acyl-carrier-protein]--UDP-N-acetylglucosamine O-acyltransferase [K00677; EC 2.3.1.129]

Name of this pathway: Cationic antimicrobial peptide (CAMP) resistance - Desulfolithobacter dissulfuricans
KEGG pathway ddu01503
Class: Human Diseases > Drug resistance: antimicrobial

Cationic antimicrobial peptides (CAMPs) play an important role in host defense against microbial infection and are key components of the innate immune response. These are found among all classes of life ranging from prokaryotes to humans. In addition to the natural peptides, thousands of synthetic variants have been produced. CAMPs weaken the integrity of the bacterial inner and outer membranes and subsequently kill bacterial cells. On the other hand, bacteria have developed a number of mechanisms against CAMPs. These resistance mechanisms include decreased affinity to CAMPs by substitution of anionic cell surface constituents with cationic molecules; biosynthesis and crosslinking of cell envelope components; external trapping mechanisms that bind or neutralize the CAMPs by direct secretion of proteins, or the release of CAMPs binding molecules from the host cell surface; membrane efflux pumps; and production of peptidases.
